Carbohydrate-active enzymes of one genome, by CAZy family (locus or protein name [GenBank protein]).
Glycoside Hydrolases (GH) in 48 proteins; GlycosylTransferases (GT) in 47 proteins; Carbohydrate Esterases (CE) in 6 proteins; Carbohydrate-Binding Modules (CBM) in 8 proteins

GH1 (2): BE937_05170 [AQW16052.1]; BE937_25630 [AQW19747.1]
GH2 (3): BE937_12595 [AQW17392.1]; BE937_19505 (LacZ) [AQW18644.1]; BE937_03695 [AQW15789.1]
GH3 (2): BE937_08940 [AQW16743.1]; BE937_15695 [AQW17947.1]
GH4 (2): BE937_11965 [AQW17276.1]; BE937_23200 [AQW19321.1]
GH8 (1): BE937_26905 [AQW19969.1]
GH13 (4): BE937_10620 [AQW17027.1]; BE937_26650 [AQW19924.1]; BE937_22490 [AQW19188.1]; BE937_14155 [AQW17674.1]
GH23 (4): BE937_14980 (EmtA) [AQW17822.1]; BE937_04780 [AQW15982.1]; BE937_21690 [AQW19038.1]; BE937_06830 [AQW16348.1]
GH23+CBM50+CBM50 (1): BE937_20440 [AQW18807.1]
GH24 (3): BE937_15365 [AQW17888.1]; BE937_13670 [AQW17584.1]; BE937_10215 [AQW16955.1]
GH25 (1): BE937_09105 [AQW16774.1]
GH31 (2): BE937_25985 [AQW19810.1]; BE937_21520 [AQW19007.1]
GH32 (1): BE937_05870 [AQW16177.1]
GH33 (1): BE937_17880 [AQW18349.1]
GH37 (2): BE937_14935 (TreA) [AQW17813.1]; BE937_26980 (TreF) [AQW19982.1]
GH38 (1): BE937_17580 [AQW18292.1]
GH63 (1): BE937_03675 [AQW15785.1]
GH65 (1): BE937_14120 [AQW17667.1]
GH73 (1): BE937_15825 [AQW17973.1]
GH77 (1): BE937_27570 [AQW20092.1]
GH102 (1): BE937_05680 [AQW16140.1]
GH103 (1): BE937_06250 [AQW16250.1]
GH127 (1): BE937_26570 [AQW19908.1]
GH186 (2): BE937_16000 (MdoG) [AQW20364.1]; BE937_13330 (MdoD) [AQW17521.1]
GHnc (4): BE937_00250 [AQW15153.1]; BE937_26655 [AQW19925.1]; BE937_01400 [AQW15348.1]; BE937_15745 [AQW17957.1]
GT1 (1): BE937_00945 [AQW15275.1]
GT2 (10): BE937_26345 [AQW19879.1]; BE937_16115 [AQW18026.1]; BE937_09855 [AQW16903.1]; BE937_15995 [AQW18005.1]; BE937_09430 [AQW16834.1]; BE937_26895 (BcsA) [AQW19967.1]; BE937_09320 [AQW16814.1]; BE937_08270 [AQW16618.1]; BE937_09300 [AQW16810.1]; BE937_09455 [AQW16839.1]
GT2+GT25 (1): BE937_20275 [AQW18776.1]
GT4 (7): BE937_26270 [AQW19864.1]; BE937_09355 [AQW16820.1]; BE937_09435 [AQW16835.1]; BE937_09385 [AQW16826.1]; BE937_09310 [AQW16812.1]; BE937_26285 [AQW19867.1]; BE937_09450 [AQW16838.1]
GT5 (1): BE937_27505 [AQW20080.1]
GT8 (2): BE937_26295 [AQW19869.1]; BE937_26290 [AQW19868.1]
GT9 (4): BE937_26325 [AQW19875.1]; BE937_26320 [AQW19874.1]; BE937_26265 [AQW19863.1]; BE937_26310 [AQW19872.1]
GT19 (1): BE937_20595 [AQW18832.1]
GT20 (1): BE937_11080 [AQW17112.1]
GT26 (1): BE937_25270 [AQW19687.1]
GT28 (1): BE937_21130 [AQW18932.1]
GT30 (1): BE937_26260 [AQW19862.1]
GT35 (2): BE937_27565 [AQW20091.1]; BE937_27510 [AQW20081.1]
GT38 (1): BE937_04475 [AQW15932.1]
GT51 (4): BE937_27700 [AQW20114.1]; BE937_03050 [AQW15669.1]; BE937_07010 [AQW16382.1]; BE937_20780 [AQW18867.1]
GT56 (1): BE937_25280 [AQW19689.1]
GT73 (1): BE937_26305 [AQW19871.1]
GT83 (1): BE937_08255 [AQW16615.1]
GT107+GT107 (1): BE937_04485 [AQW15934.1]
GT119 (2): BE937_21135 [AQW18933.1]; BE937_18105 [AQW18386.1]
GT120 (1): BE937_25275 [AQW19688.1]
GT121 (1): BE937_26315 [AQW19873.1]
CE4+GH153 (1): BE937_16110 (PgaB) [AQW18025.1]
CE8 (1): BE937_17355 [AQW18255.1]
CE9 (2): BE937_03410 [AQW15735.1]; BE937_17905 [AQW18354.1]
CE11 (1): BE937_21100 [AQW18926.1]
CEnc (1): BE937_22225 [AQW19138.1]
CBM5+CBM5+CBM5+CBM5+CBM5+GH18 (1): BE937_27980 [AQW20168.1]
CBM34+GH13 (1): BE937_19250 [AQW18596.1]
CBM48+GH13 (2): BE937_27490 [AQW20077.1]; BE937_27495 [AQW20078.1]
CBM50 (3): BE937_11285 [AQW17148.1]; BE937_06025 (NlpD) [AQW16207.1]; BE937_05360 [AQW16088.1]

This is Escherichia coli Ecol_244.